MapMan bin: External stimuli response > virus > tobamovirus multiplication > replication host factor (TOM2A)
Species: Musa acuminata
Database: MapMan bin assignment (PLAZA 5.0)
Identifier: 26.11.2.2
Parent bin: External stimuli response > virus > tobamovirus multiplication

Genes assigned to this bin (4):
Ma05_g16080, Ma04_g32960, Ma04_g27560, Ma04_g21000
